7,8-dihydroneopterin triphosphate biosynthesis in Corynebacterium lowii

Class: Cofactor biosynthesis. Proteins placed by automatic annotation (unreviewed entries).

Sub-pathway: 7,8-dihydroneopterin triphosphate from GTP
Step 1 of 1: GTP cyclohydrolase I (EC 3.5.4.16). Genes: folE (Clow_01542, A0A0Q0YHS1)
  GTP + H2O = 7,8-dihydroneopterin 3'-triphosphate + formate + H(+) [RHEA:17473]
